Flp/Tad pili in Cognatishimia activa ECT2AJA-044

Genome GCF_017798205.1 (Alphaproteobacteria); 9 of 12 orthologous groups present.

- CpaA, Flp/Tad pilus assembly peptidase CpaA/TadV (COG4960): HZ995_RS02815 (WP_209357165.1, 161 aa)
- CpaB, Flp/Tad pilus assembly protein CpaB/RcpC (COG3745): HZ995_RS02770 (WP_209357156.1, 286 aa)
- CpaC, Flp/Tad pilus assembly secretin CpaC/RcpA (COG4964): HZ995_RS02775 (WP_209357157.1, 466 aa)
- CpaE, Flp/Tad pilus assembly ATPase CpaE/TadZ, contains N-terminal REC/TadZ_N domain (COG4963): HZ995_RS02785 (WP_209357159.1, 436 aa)
- CpaF, Flp/Tad pilus assembly ATPase CpaF/TadA (COG4962): HZ995_RS02790 (WP_209357160.1, 479 aa)
- TadB, Flp/Tad pilus assembly platform protein TadB (COG4965): HZ995_RS02795 (WP_209357161.1, 322 aa)
- TadC, Flp/Tad pilus assembly platform protein TadC (COG2064): HZ995_RS02800 (WP_209357162.1, 326 aa)
- TadD, Flp/Tad pilus assembly pilotin TadD, contains TPR repeats (COG5010): HZ995_RS02805 (WP_209357163.1, 191 aa), HZ995_RS02810 (WP_209357164.1, 282 aa)
- TadE, Flp/Tad pilus assembly protein TadE/TadG (TadG includes C-terminal von Willebrand factor A (vWFA) domain) (COG4961): HZ995_RS00170 (WP_245168693.1, 567 aa), HZ995_RS00175 (WP_209356689.1, 177 aa), HZ995_RS00180 (WP_209356690.1, 184 aa)
Not found in this genome: Flp (COG3847), RcpB (COG6008), TadF (COG6007)
